Organism: Tarenaya hassleriana
Source: MapMan bin assignment (PLAZA 5.0)

Genes assigned to this bin (1):
- THA.LOC104798583

MapMan bin: Cell cycle organisation > organellar DNA replication > DNA primase and helicase (TWINKLE)
Identifier: 13.5.2
Parent bin: Cell cycle organisation > organellar DNA replication
